Pathway: Novobiocin biosynthesis - Laceyella sacchari
KEGG pathway lfb00401
Organism: Laceyella sacchari (Prokaryotes > Bacteria > Bacilli > Laceyella)
Derived from the reference map by orthology, which does not show that the pathway is active here.
Class: Metabolism > Biosynthesis of other secondary metabolites

Reactions:
* L-Tyrosine <=> 3-(4-Hydroxyphenyl)pyruvate. L-Tyrosine + 2-Oxoglutarate <=> 3-(4-Hydroxyphenyl)pyruvate + L-Glutamate (R00734, EC 2.6.1.1, 2.6.1.9). Catalysed by aspartate aminotransferase: C1X05_08380; histidinol-phosphate aminotransferase: C1X05_07545; aspartate aminotransferase: C1X05_05920.
* Prephenate => 3-(4-Hydroxyphenyl)pyruvate. Prephenate + NAD+ <=> 3-(4-Hydroxyphenyl)pyruvate + CO2 + NADH + H+ (R01728, EC 1.3.1.12). Catalysed by prephenate dehydrogenase: C1X05_07550.
